Pathway: Chlorocyclohexane and chlorobenzene degradation - Rhodococcus pyridinivorans SB3094
KEGG pathway rpy00361
Organism: Rhodococcus pyridinivorans SB3094 (Prokaryotes > Bacteria > Actinomycetota > Rhodococcus)
Projected from a reference pathway through KEGG orthologs, so not all of it need apply to this organism.
Class: Metabolism > Xenobiotics biodegradation and metabolism

[Reactions]
  2-Chloromaleylacetate => 2-Maleylacetate. 2-Chloromaleylacetate + NADH <=> 2-Maleylacetate + NAD+ + Cl- (R05355, EC 1.3.1.32). Catalysed by maleylacetate reductase: Y013_21430.
  2,5-Dichloro-4-oxohex-2-enedioate => 2-Chloro-3-oxoadipate. 2,5-Dichloro-4-oxohex-2-enedioate + 2 NADH + 2 H+ <=> 2-Chloro-3-oxoadipate + Hydrochloric acid + 2 NAD+ (R06848, EC 1.3.1.32). Catalysed by maleylacetate reductase: Y013_21430.
  Chloroacetic acid => Glycolate. Chloroacetic acid + H2O <=> Glycolate + Hydrochloric acid (R05287, EC 3.8.1.2, 3.8.1.3). Catalysed by 2-haloacid dehalogenase: Y013_10540, Y013_14660; haloacetate dehalogenase: Y013_03650.
  2,4-Dichlorophenol => 3,5-Dichlorocatechol. 2,4-Dichlorophenol + Oxygen + NADPH + H+ <=> 3,5-Dichlorocatechol + NADP+ + H2O (R03997, EC 1.14.13.20). Catalysed by 2,4-dichlorophenol 6-monooxygenase: Y013_12685.
  4-Chlorophenol => 4-Chlorocatechol. 4-Chlorophenol + Oxygen + NADPH + H+ <=> 4-Chlorocatechol + NADP+ + H2O (R05441, EC 1.14.13.20). Catalysed by 2,4-dichlorophenol 6-monooxygenase: Y013_12685.
  4-Chlorocatechol => 3-Chloro-cis,cis-muconate. 4-Chlorocatechol + Oxygen <=> 3-Chloro-cis,cis-muconate (R04258, EC 1.13.11.1). Catalysed by catechol 1,2-dioxygenase: Y013_13540.
  3-Chloro-cis,cis-muconate => Protoanemonin. 3-Chloro-cis,cis-muconate <=> Protoanemonin + Hydrochloric acid + CO2 (R05390, EC 5.5.1.1). Catalysed by muconate cycloisomerase: Y013_13535.
  Tetrachlorocatechol => Tetrachloro-cis,cis-muconate. Tetrachlorocatechol + Oxygen <=> Tetrachloro-cis,cis-muconate (R09134, EC 1.13.11.1). Catalysed by catechol 1,2-dioxygenase: Y013_13540.
  2,3,5-Trichloromaleylacetate => 2,4-Dichloro-3-oxoadipate. 2,3,5-Trichloromaleylacetate + 2 NADH + 2 H+ <=> 2,4-Dichloro-3-oxoadipate + 2 NAD+ + Hydrochloric acid (R09137, EC 1.3.1.32). Catalysed by maleylacetate reductase: Y013_21430.
  2,3,5-Trichloromaleylacetate => 2,4-Dichloro-3-oxoadipate. 2,3,5-Trichloromaleylacetate + 2 NADPH + 2 H+ <=> 2,4-Dichloro-3-oxoadipate + 2 NADP+ + Hydrochloric acid (R09138, EC 1.3.1.32). Catalysed by maleylacetate reductase: Y013_21430.
